Peptidoglycan biosynthesis in Macleaya cordata

Class: Cell wall biogenesis. Proteins placed by automatic annotation (unreviewed entries).

Member: UDP-N-acetylmuramate dehydrogenase (EC 1.3.1.98). Genes: BVC80_1211g39 (A0A200Q3E8)
  UDP-N-acetyl-alpha-D-muramate + NADP(+) = UDP-N-acetyl-3-O-(1-carboxyvinyl)-alpha-D-glucosamine + NADPH + H(+) [RHEA:12248]
Member: UDP-N-acetylmuramate--L-alanine ligase (EC 6.3.2.8). Genes: BVC80_1787g30 (A0A200QU29)
  UDP-N-acetyl-alpha-D-muramate + L-alanine + ATP = UDP-N-acetyl-alpha-D-muramoyl-L-alanine + ADP + phosphate + H(+) [RHEA:23372]
Other members. Genes: BVC80_1105g6 (A0A200QBQ8)
